Sucrose metabolism in Streptococcus henryi

Class: Glycan biosynthesis. Proteins placed by automatic annotation (unreviewed entries).

Other members. Genes: SAMN02910293_00187 (A0A1G6A6P9), SAMN02910293_01848 (A0A1G6CXL8)
